Downregulation of SMAD2/3:SMAD4 transcriptional activity

Organism: Sus scrofa
Source: Reactome R-SSC-2173795; GO: negative regulation of transcription by RNA polymerase II (GO:0000122)

Inferred computationally, by protein orthology, from the curated human pathway; names of forms and residue numbers follow that pathway's proteins.

References, PMID: 19917253, 10199400, 10531062, 10535941, 11427533, 19135894, 22045334, 10485843, 21095583, 17591695, 16751101, 11389444, 10549282

Part of: Transcriptional activity of SMAD2/SMAD3:SMAD4 heterotrimer

Steps, following the curated links (steps without a link are placed after those that make their inputs):

Step 1: TRIM33 (Ectodermin) binds SMAD heterotrimer in the nucleus
p-2S-SMAD3:p-2S-SMAD3:SMAD4 + TRIM33 -> p-SMAD2,3:SMAD4:TRIM33
Location: nucleoplasm
Where:
  p-2S-SMAD3:p-2S-SMAD3:SMAD4 = complex of 2 p-S423,S425-SMAD3, SMAD4
  p-S423,S425-SMAD3: with O-phospho-L-serine at 423, O-phospho-L-serine at 425
  p-SMAD2,3:SMAD4:TRIM33 = complex of p-2S-SMAD3:p-2S-SMAD3:SMAD4, TRIM33
References, PMID: 19135894, 16751102, 15820681
Follows, from another pathway: The SMAD2/3:SMAD4 complex transfers to the nucleus (in Signaling by NODAL)
Followed by: step 2

Step 2: TRIM33 monoubiquitinates SMAD4
p-SMAD2,3:SMAD4:TRIM33 + 3 Ubiquitin -> 3 Ub-SMAD4 + 3 p-S423,S425-SMAD3 + TRIM33
Location: nucleoplasm
Catalysed by: p-SMAD2,3:SMAD4:TRIM33, ubiquitin-protein transferase activity (active unit: TRIM33) (EC 6.3.2.19)
Where:
  Ubiquitin = any of RPS27A(1-76), UBA52(1-76), UBC(1-76)
  Ub-SMAD4: with ubiquitinylated lysine
References, PMID: 19135894, 15820681
Followed by: step 3

Step 3: Ubiquitinated SMAD4 translocates from the nucleus to the cytosol
Ub-SMAD4 [nucleoplasm] -> Ub-SMAD4 [cytosol]
References, PMID: 19135894, 15820681
Followed by: step 4

Step 4: USP9X (FAM) binds to ubiquitinated SMAD4
USP9X + Ub-SMAD4 -> Ub-SMAD4:USP9X
Location: cytosol
Where:
  Ub-SMAD4:USP9X = complex of USP9X, Ub-SMAD4
References, PMID: 19135894
Followed by: step 5

Step 5: USP9X (FAM) deubiquitinates SMAD4
H2O + Ub-SMAD4:USP9X -> USP9X + ubiquitin + SMAD4
Location: cytosol
Catalysed by: Ub-SMAD4:USP9X, cysteine-type deubiquitinase activity (active unit: USP9X) (EC 3.4.19.12)
Where:
  ubiquitin = any of RPS27A(1-76), UBA52(1-76), UBC(1-76)
References, PMID: 19135894

Step 6: PPM1A protein phosphatase binds phosphorylated SMAD2/3
p-2S-SMAD3:p-2S-SMAD3:SMAD4 + PPM1A -> p-2S-SMAD2,3:SMAD4:PPM1A
Location: nucleoplasm
Where:
  p-2S-SMAD2,3:SMAD4:PPM1A = complex of p-2S-SMAD3:p-2S-SMAD3:SMAD4, PPM1A
References, PMID: 16751101
Follows, from another pathway: The SMAD2/3:SMAD4 complex transfers to the nucleus (in Signaling by NODAL)
Followed by: step 7

Step 7: PPM1A dephosphorylates nuclear SMAD2/3
2 H2O + p-2S-SMAD2,3:SMAD4:PPM1A -> 3 SMAD3 + 2 Pi + PPM1A + 3 SMAD4
Location: nucleoplasm
Catalysed by: p-2S-SMAD2,3:SMAD4:PPM1A, protein serine/threonine phosphatase activity (active unit: PPM1A) (EC 3.1.3.16)
References, PMID: 16751101
Followed by: step 8

Step 8: Dephosphorylated SMAD2/3 translocates to the cytosol
SMAD3 [nucleoplasm] -> SMAD3 [cytosol]
References, PMID: 16751101

Step 9: MAPK1 and MAPK3 phosphorylate SMAD2 and SMAD3
SMAD3 + 2 ATP -> 2 ADP + p-S208-SMAD3
Location: cytosol
Catalysed by: p-ERK dimer, protein serine/threonine kinase activity (EC 2.7.11.-)
Where:
  p-S208-SMAD3: with O-phospho-L-serine at 208
  p-ERK dimer = any of p-T202, Y204 MAPK3 dimer, p-T185,Y187 MAPK1 dimer
  p-T202, Y204 MAPK3 dimer = complex of 2 p-T202,Y204-MAPK3
  p-T202,Y204-MAPK3: with O-phospho-L-threonine at 202, O4'-phospho-L-tyrosine at 204
  p-T185,Y187 MAPK1 dimer = complex of 2 p-T185,Y187-MAPK1
  p-T185,Y187-MAPK1: with O-phospho-L-threonine at 185, O4'-phospho-L-tyrosine at 187
References, PMID: 29577978, 12193595, 10197981, 27153775, 16156666
Follows, from another pathway: JAK1-activated RAF1 phosphorylates MAPKs (in IFNG signaling activates MAPKs)

Step 10: SMURF2 binds SMAD3 phosphorylated in the linker region
p-T,2S-SMAD3:p-T,2S-SMAD3:SMAD4 + SMURF2 -> p-T-2S-SMAD2,3:SMAD4:SMURF2
Location: nucleoplasm
Where:
  p-T,2S-SMAD3:p-T,2S-SMAD3:SMAD4 = complex of SMAD4, 2 p-T179,S423,S425-SMAD3
  p-T179,S423,S425-SMAD3: with O-phospho-L-serine at 423, O-phospho-L-serine at 425, O-phospho-L-threonine at 179
  p-T-2S-SMAD2,3:SMAD4:SMURF2 = complex of p-T,2S-SMAD3:p-T,2S-SMAD3:SMAD4, SMURF2
References, PMID: 22045334
Follows, from another pathway: Phosphorylation of SMAD2 and SMAD3 linker regions by CDK8 or CDK9 (in SMAD2/SMAD3:SMAD4 heterotrimer regulates transcription)
Followed by: step 11

Step 11: SMURF2 monoubiquitinates SMAD3
p-T-2S-SMAD2,3:SMAD4:SMURF2 + 6 Ubiquitin -> SMURF2 + 3 phospho-Ub,p-T179,S423,S425-SMAD3 + 3 SMAD4
Location: nucleoplasm
Catalysed by: p-T-2S-SMAD2,3:SMAD4:SMURF2, ubiquitin-protein transferase activity (active unit: SMURF2) (EC 6.3.2.19)
Where:
  phospho-Ub,p-T179,S423,S425-SMAD3: with O-phospho-L-serine at 423, O-phospho-L-serine at 425, O-phospho-L-threonine at 179, ubiquitinylated lysine
References, PMID: 22045334

Step 12: PARP1 binds SMAD2/3:SMAD4 heterotrimer
p-2S-SMAD3:p-2S-SMAD3:SMAD4 + PARP1 -> p-2S-SMAD2,3:SMAD4:PARP1
Location: nucleoplasm
Where:
  p-2S-SMAD2,3:SMAD4:PARP1 = complex of p-2S-SMAD3:p-2S-SMAD3:SMAD4, PARP1
References, PMID: 21095583
Follows, from another pathway: The SMAD2/3:SMAD4 complex transfers to the nucleus (in Signaling by NODAL)
Followed by: step 13

Step 13: PARP1 ADP-ribosylates SMAD3 and SMAD4
NAD + p-2S-SMAD2,3:SMAD4:PARP1 -> PAR-SMAD3:PAR-SMAD3:PAR-SMAD4 + PARP1 + NAM
Location: nucleoplasm
Catalysed by: p-2S-SMAD2,3:SMAD4:PARP1, NAD+ poly-ADP-ribosyltransferase activity (active unit: PARP1) (EC 2.4.2.30)
Where:
  PAR-SMAD3:PAR-SMAD3:PAR-SMAD4 = complex of phospho-RibC-SMAD4, 2 phospho-2xADPRib-p-S423,S425-SMAD3
  phospho-RibC-SMAD4: with adenosine diphosphoribosyl (ADP-ribosyl) modified residue
  phospho-2xADPRib-p-S423,S425-SMAD3: with O-phospho-L-serine at 423, O-phospho-L-serine at 425, L-glutamyl-5-poly(ADP-ribose) at 50, L-glutamyl-5-poly(ADP-ribose) at 52
  NAM = nicotinamide
References, PMID: 21095583

Step 14: Degradation of SMAD2/3:SMAD4 complex (degradation)
Ub-p-T-2S-SMAD2,3:SMAD4 -> (degraded)
Location: nucleoplasm
Where:
  Ub-p-T-2S-SMAD2,3:SMAD4 = complex of p-T,2S-SMAD3:p-T,2S-SMAD3:SMAD4, 2 Ubiquitin
References, PMID: 19917253

Step 15: Ubiquitin-dependent degradation of the SMAD complex terminates TGF-beta signaling (degradation)
p-2S-SMAD3:p-2S-SMAD3:SMAD4 -> (degraded)
Location: nucleoplasm
Catalysed by: Nuclear ubiquitin ligase, ubiquitin-protein transferase activity
Where:
  Nuclear ubiquitin ligase = any of UBE2D1, UBE2D3
References, PMID: 10587642, 10587654
Follows, from another pathway: The SMAD2/3:SMAD4 complex transfers to the nucleus (in Signaling by NODAL)

Step 16: SKI/SKIL binds SMAD complex, suppressing TGF-beta signaling
p-2S-SMAD3:p-2S-SMAD3:SMAD4 + NCOR1, NCOR2 + SKI/SKIL -> p-2S-SMAD2,3:SMAD4:SKI/SKIL:NCOR
Location: nucleoplasm
Where:
  NCOR1, NCOR2 = any of NCOR1, NCOR2
  SKI/SKIL = any of SKI, SKIL
  p-2S-SMAD2,3:SMAD4:SKI/SKIL:NCOR = complex of NCOR1, NCOR2, p-2S-SMAD3:p-2S-SMAD3:SMAD4, SKI/SKIL
References, PMID: 10531062, 10535941, 11389444, 10549282, 10485843
Follows, from another pathway: The SMAD2/3:SMAD4 complex transfers to the nucleus (in Signaling by NODAL)

Step 17: TGIF recruits HDAC1 to SMAD2/3:SMAD4 heterotrimer
HDAC1 + p-2S-SMAD3:p-2S-SMAD3:SMAD4 + TGIF -> p-2S-SMAD2/3:SMAD4:TGIF:HDAC1
Location: nucleoplasm
Where:
  TGIF = any of TGIF1, TGIF2
  p-2S-SMAD2/3:SMAD4:TGIF:HDAC1 = complex of HDAC1, p-2S-SMAD3:p-2S-SMAD3:SMAD4, TGIF
References, PMID: 10199400, 11427533
Follows, from another pathway: The SMAD2/3:SMAD4 complex transfers to the nucleus (in Signaling by NODAL)

Step 18: Degradation of ubiquitinated SKI/SKIL (degradation)
Ub-SKI/Ub-SKIL -> (degraded)
Location: nucleoplasm
Where:
  Ub-SKI/Ub-SKIL = complex of SKI/SKIL, Ubiquitin
References, PMID: 17510063, 11389444, 17591695

Step 19: ATP1B4 binds SNW1
ATP1B4 [nuclear envelope] + SNW1 [nucleoplasm] -> ATP1B4:SNW1 [nucleoplasm]
Where:
  ATP1B4:SNW1 = complex of ATP1B4, SNW1
References, PMID: 17592128

Participating genes (23): ATP1B4, HDAC1, MAPK1, MAPK3, NCOR1, NCOR2, PARP1, PPM1A, RPS27A, SKI, SKIL, SMAD3, SMAD4, SMURF2, SNW1, TGIF1, TGIF2, TRIM33, UBA52, UBC, UBE2D1, UBE2D3, USP9X